Organism: Citrus clementina
Source: MapMan bin assignment (PLAZA 5.0)

Genes assigned to this bin (1):
- LOC18049138 (copper chaperone for superoxide dismutase, chloroplastic/cytosolic)

MapMan bin: Redox homeostasis > enzymatic reactive oxygen scavenging > superoxide dismutase activities > copper chaperone (CCS)
Identifier: 10.2.1.4
Parent bin: Redox homeostasis > enzymatic reactive oxygen scavenging > superoxide dismutase activities
